Pathway: Carotenoid biosynthesis - Brevundimonas sp. AJA228-03
KEGG pathway brea00906
Organism: Brevundimonas sp. AJA228-03 (Prokaryotes > Bacteria > Alphaproteobacteria > Brevundimonas)
Derived from the reference map by orthology, which does not show that the pathway is active here.
Class: Metabolism > Metabolism of terpenoids and polyketides

Lycopene biosynthesis, geranylgeranyl-PP => lycopene (module M00097, complete in this genome):
(1) Geranylgeranyl diphosphate => Prephytoene diphosphate. 2 Geranylgeranyl diphosphate <=> Diphosphate + Prephytoene diphosphate (R02065, EC 2.5.1.32). Catalysed by 15-cis-phytoene synthase: HZ989_10870, HZ989_12130.
(2) Prephytoene diphosphate => 15-cis-Phytoene. Prephytoene diphosphate <=> Diphosphate + 15-cis-Phytoene (R04218, EC 2.5.1.32). Catalysed by 15-cis-phytoene synthase: HZ989_10870, HZ989_12130.
(3) 15-cis-Phytoene => 15,9'-dicis-Phytofluene. Reaction R09653. No gene is listed for this step.
(4) 15,9'-dicis-Phytofluene => 9,15,9'-tricis-zeta-Carotene. Reaction R09654. No gene is listed for this step.
(5) 9,15,9'-tricis-zeta-Carotene => 9,9'-dicis-zeta-Carotene. Reaction R09655. No gene is listed for this step.
(6) 9,9'-dicis-zeta-Carotene => 7,9,9'-tricis-Neurosporene. Reaction R09656. No gene is listed for this step.
(7) 7,9,9'-tricis-Neurosporene => 7,9,7',9'-tetracis-Lycopene. Reaction R09658. No gene is listed for this step.
(8) 7,9,7',9'-tetracis-Lycopene => Lycopene. Reaction R07512. No gene is listed for this step.
(9) From the product of step 2: 15-cis-Phytoene => all-trans-Phytofluene. 15-cis-Phytoene + Acceptor <=> all-trans-Phytofluene + Reduced acceptor (R09692, EC 1.3.99.28, 1.3.99.29, 1.3.99.31). Catalysed by phytoene desaturase: HZ989_10875.
(10) all-trans-Phytofluene => all-trans-zeta-Carotene. all-trans-Phytofluene + Acceptor <=> all-trans-zeta-Carotene + Reduced acceptor (R04787, EC 1.3.99.28, 1.3.99.29, 1.3.99.31). Catalysed by phytoene desaturase: HZ989_10875.
(11) all-trans-zeta-Carotene => all-trans-Neurosporene. all-trans-zeta-Carotene + Reduced acceptor + Oxygen <=> all-trans-Neurosporene + 2 H2O + Acceptor (R04798, EC 1.3.99.26, 1.3.99.28, 1.3.99.31). Catalysed by phytoene desaturase: HZ989_10875.
(12) all-trans-Neurosporene => Lycopene. all-trans-Neurosporene + Reduced acceptor + Oxygen <=> Lycopene + Acceptor + 2 H2O (R04800, EC 1.3.99.26, 1.3.99.31). Catalysed by phytoene desaturase: HZ989_10875.

Spirilloxanthin biosynthesis, bacteria, lycopene => spirilloxanthin (module M01039, complete in this genome):
(1) Lycopene => 1-Hydroxy-1,2-dihydrolycopene. Lycopene + H2O <=> 1-Hydroxy-1,2-dihydrolycopene (R07519, EC 4.2.1.131). Catalysed by carotenoid 1,2-hydratase: HZ989_10905.
(2) 1-Hydroxy-1,2-dihydrolycopene => 3,4-Dehydrorhodopin. 1-Hydroxy-1,2-dihydrolycopene + Acceptor <=> 3,4-Dehydrorhodopin + Reduced acceptor (R07520, EC 1.3.99.27). Catalysed by 1-hydroxycarotenoid 3,4-desaturase: crtI (HZ989_10885).
(3) 3,4-Dehydrorhodopin => Anhydrorhodovibrin. 3,4-Dehydrorhodopin + S-Adenosyl-L-methionine <=> Anhydrorhodovibrin + S-Adenosyl-L-homocysteine (R07521, EC 2.1.1.210). Catalysed by demethylspheroidene O-methyltransferase: HZ989_04585.
(4) Anhydrorhodovibrin => Rhodovibrin. Anhydrorhodovibrin + H2O <=> Rhodovibrin (R07522, EC 4.2.1.131). Catalysed by carotenoid 1,2-hydratase: HZ989_10905.
(5) Rhodovibrin <=> Hydroxyspirilloxanthin (R07523, EC 1.3.99.27). Catalysed by 1-hydroxycarotenoid 3,4-desaturase: crtI.
(6) Hydroxyspirilloxanthin => Spirilloxanthin. Hydroxyspirilloxanthin + S-Adenosyl-L-methionine <=> Spirilloxanthin + S-Adenosyl-L-homocysteine (R07524, EC 2.1.1.210). Catalysed by demethylspheroidene O-methyltransferase: HZ989_04585.

Astaxanthin biosynthesis, beta-carotene => astaxanthin (module M01044, complete in this genome):
(1) beta-Carotene => Echinenone. beta-Carotene + 2 Reduced acceptor + 2 Oxygen <=> Echinenone + 2 Acceptor + 3 H2O (R05345, EC 1.14.99.63). Catalysed by beta-carotene/zeaxanthin 4-ketolase: HZ989_10865.
(2) Echinenone => Canthaxanthin. Echinenone + 2 Reduced acceptor + 2 Oxygen <=> Canthaxanthin + 2 Acceptor + 3 H2O (R07563, EC 1.14.99.63). Catalysed by beta-carotene/zeaxanthin 4-ketolase: HZ989_10865.
(3) Canthaxanthin => Phoenicoxanthin. Canthaxanthin + 2 Reduced ferredoxin + H+ + Oxygen <=> Phoenicoxanthin + 2 Oxidized ferredoxin + H2O (R07568, EC 1.14.15.24). Catalysed by beta-carotene 3-hydroxylase: HZ989_10860.
(4) Phoenicoxanthin => Astaxanthin. Phoenicoxanthin + 2 Reduced ferredoxin + H+ + Oxygen <=> Astaxanthin + 2 Oxidized ferredoxin + H2O (R07572, EC 1.14.15.24). Catalysed by beta-carotene 3-hydroxylase: HZ989_10860.

Zeaxanthin biosynthesis, lycopene => beta-carotene => zeaxanthin (module M01045, complete in this genome):
(1) Lycopene <=> gamma-Carotene (R05341, EC 5.5.1.19). Catalysed by lycopene beta-cyclase: crtY (HZ989_10880).
(2) gamma-Carotene <=> beta-Carotene (R03824, EC 5.5.1.19). Catalysed by lycopene beta-cyclase: crtY.
(3) beta-Carotene => beta-Cryptoxanthin. beta-Carotene + 2 Reduced ferredoxin + H+ + Oxygen <=> beta-Cryptoxanthin + 2 Oxidized ferredoxin + H2O (R07558, EC 1.14.15.24). Catalysed by beta-carotene 3-hydroxylase: HZ989_10860.
(4) beta-Cryptoxanthin => Zeaxanthin. beta-Cryptoxanthin + 2 Reduced ferredoxin + H+ + Oxygen <=> Zeaxanthin + 2 Oxidized ferredoxin + H2O (R07559, EC 1.14.15.24). Catalysed by beta-carotene 3-hydroxylase: HZ989_10860.

Okenone biosynthesis, bacteria, lycopene => okenone (module M01043, partly present):
(1) Lycopene => gamma-Carotene. Reaction R05341 (crtY), as in step 1 of module M01045.
(2) gamma-Carotene => 1'-Hydroxy-gamma-carotene. gamma-Carotene + H2O <=> 1'-Hydroxy-gamma-carotene (R07516, EC 4.2.1.131). Catalysed by carotenoid 1,2-hydratase: HZ989_10905.
(3) 1'-Hydroxy-gamma-carotene => 1'-Hydroxy-1',2'-dihydro-beta,psi-caroten-4'-one. Reaction R12752. No gene is listed for this step.
(4) 1'-Hydroxy-1',2'-dihydro-beta,psi-caroten-4'-one => Thiothece-474. 1'-Hydroxy-1',2'-dihydro-beta,psi-caroten-4'-one + S-Adenosyl-L-methionine <=> Thiothece-474 + S-Adenosyl-L-homocysteine (R12753, EC 2.1.1.210). Catalysed by demethylspheroidene O-methyltransferase: HZ989_04585.
(5) Thiothece-474 => Okenone. Reaction R07849. No gene is listed for this step.

Lutein biosynthesis, plants, lycopene => lutein (module M01040, partly present):
(1) Lycopene => delta-Carotene. Reaction R06963. No gene is listed for this step.
(2) delta-Carotene <=> alpha-Carotene (R06962, EC 5.5.1.19). Catalysed by lycopene beta-cyclase: crtY.
(3) alpha-Carotene => Zeinoxanthin. alpha-Carotene + 2 Reduced ferredoxin + H+ + Oxygen <=> Zeinoxanthin + 2 Oxidized ferredoxin + H2O (R07530, EC 1.14.15.24). Catalysed by beta-carotene 3-hydroxylase: HZ989_10860.
(4) Zeinoxanthin => Lutein. Reaction R07531. No gene is listed for this step.

Further reactions:
- Prephytoene diphosphate => 15-cis-Phytoene. Prephytoene diphosphate <=> all-trans-Phytoene + Diphosphate (R07270, EC 2.5.1.32). Catalysed by 15-cis-phytoene synthase: HZ989_10870, HZ989_12130.
- all-trans-Neurosporene <=> beta-Zeacarotene (R04801, EC 5.5.1.19). Catalysed by lycopene beta-cyclase: crtY.
- beta-Zeacarotene <=> 7,8-Dihydro-beta-carotene (R07856, EC 5.5.1.19). Catalysed by lycopene beta-cyclase: crtY.
- all-trans-Neurosporene => Chloroxanthin. all-trans-Neurosporene + H2O <=> Chloroxanthin (R07532, EC 4.2.1.131). Catalysed by carotenoid 1,2-hydratase: HZ989_10905.
- Chloroxanthin => 3,4-Dihydrospheroidene. Chloroxanthin + S-Adenosyl-L-methionine <=> 3,4-Dihydrospheroidene + S-Adenosyl-L-homocysteine (R07533, EC 2.1.1.210). Catalysed by demethylspheroidene O-methyltransferase: HZ989_04585.
- Chloroxanthin <=> Demethylspheroidene (R07534, EC 1.3.99.27). Catalysed by 1-hydroxycarotenoid 3,4-desaturase: crtI.
- Demethylspheroidene => Spheroidene. Demethylspheroidene + S-Adenosyl-L-methionine <=> Spheroidene + S-Adenosyl-L-homocysteine (R07535, EC 2.1.1.210). Catalysed by demethylspheroidene O-methyltransferase: HZ989_04585.
- Spheroidene => Hydroxyspheroidene. Spheroidene + H2O <=> Hydroxyspheroidene (R07536, EC 4.2.1.131). Catalysed by carotenoid 1,2-hydratase: HZ989_10905.
- Spheroidenone => Hydroxyspheroidenone. Spheroidenone + H2O <=> Hydroxyspheroidenone (R07539, EC 4.2.1.131). Catalysed by carotenoid 1,2-hydratase: HZ989_10905.
- 1-Hydroxy-1,2-dihydrolycopene => 3,4-Dihydroanhydrorhodovibrin. 1-Hydroxy-1,2-dihydrolycopene + S-Adenosyl-L-methionine <=> 3,4-Dihydroanhydrorhodovibrin + S-Adenosyl-L-homocysteine (R07527, EC 2.1.1.210). Catalysed by demethylspheroidene O-methyltransferase: HZ989_04585.
- 3,4-Dihydroanhydrorhodovibrin => 3',4'-Dihydrorhodovibrin. 3,4-Dihydroanhydrorhodovibrin + H2O <=> 3',4'-Dihydrorhodovibrin (R07528, EC 4.2.1.131). Catalysed by carotenoid 1,2-hydratase: HZ989_10905.
- 3',4'-Dihydrorhodovibrin => 3,4,3',4'-Tetrahydrospirilloxanthin. 3',4'-Dihydrorhodovibrin + S-Adenosyl-L-methionine <=> 3,4,3',4'-Tetrahydrospirilloxanthin + S-Adenosyl-L-homocysteine (R07529, EC 2.1.1.210). Catalysed by demethylspheroidene O-methyltransferase: HZ989_04585.
- Chlorobactene => Hydroxychlorobactene. Chlorobactene + H2O <=> Hydroxychlorobactene (R07543, EC 4.2.1.131). Catalysed by carotenoid 1,2-hydratase: HZ989_10905.
- (3R,2'S)-Myxol 2'-alpha-L-fucoside => (3S,2'S)-4-Ketomyxol 2'-alpha-L-fucoside. (3R,2'S)-Myxol 2'-alpha-L-fucoside + 2 Reduced acceptor + 2 Oxygen <=> (3S,2'S)-4-Ketomyxol 2'-alpha-L-fucoside + 2 Acceptor + 3 H2O (R07557, EC 1.14.99.64). Catalysed by beta-carotene/zeaxanthin 4-ketolase: HZ989_10865.
- 1'-Hydroxy-gamma-carotene <=> 1'-Hydroxytorulene (R07517, EC 1.14.99.-). Catalysed by 1-hydroxycarotenoid 3,4-desaturase: crtI.
- alpha-Cryptoxanthin => Lutein. alpha-Cryptoxanthin + 2 Reduced ferredoxin + H+ + Oxygen <=> Lutein + 2 Oxidized ferredoxin + H2O (R07851, EC 1.14.15.24). Catalysed by beta-carotene 3-hydroxylase: HZ989_10860.
- Echinenone => 3'-Hydroxyechinenone. Echinenone + 2 Reduced ferredoxin + H+ + Oxygen <=> 3'-Hydroxyechinenone + 2 Oxidized ferredoxin + H2O (R07561, EC 1.14.15.24). Catalysed by beta-carotene 3-hydroxylase: HZ989_10860.
- 3'-Hydroxyechinenone => Phoenicoxanthin. 3'-Hydroxyechinenone + 2 Reduced acceptor + 2 Oxygen <=> Phoenicoxanthin + 2 Acceptor + 3 H2O (R07566, EC 1.14.99.64). Catalysed by beta-carotene/zeaxanthin 4-ketolase: HZ989_10865.
- 3'-Hydroxyechinenone => Adonixanthin. 3'-Hydroxyechinenone + 2 Reduced ferredoxin + H+ + Oxygen <=> Adonixanthin + 2 Oxidized ferredoxin + H2O (R07569, EC 1.14.15.24). Catalysed by beta-carotene 3-hydroxylase: HZ989_10860.
- Adonixanthin => Astaxanthin. Adonixanthin + 2 Reduced acceptor + 2 Oxygen <=> Astaxanthin + 2 Acceptor + 3 H2O (R07573, EC 1.14.99.64). Catalysed by beta-carotene/zeaxanthin 4-ketolase: HZ989_10865.
- Echinenone => 3-Hydroxyechinenone. Echinenone + 2 Reduced ferredoxin + H+ + Oxygen <=> 3-Hydroxyechinenone + 2 Oxidized ferredoxin + H2O (R07562, EC 1.14.15.24). Catalysed by beta-carotene 3-hydroxylase: HZ989_10860.
- 3-Hydroxyechinenone => Phoenicoxanthin. 3-Hydroxyechinenone + 2 Reduced acceptor + 2 Oxygen <=> Phoenicoxanthin + 2 Acceptor + 3 H2O (R07567, EC 1.14.99.63). Catalysed by beta-carotene/zeaxanthin 4-ketolase: HZ989_10865.
- 3-Hydroxyechinenone => Adonixanthin. 3-Hydroxyechinenone + 2 Reduced ferredoxin + H+ + Oxygen <=> Adonixanthin + 2 Oxidized ferredoxin + H2O (R07570, EC 1.14.15.24). Catalysed by beta-carotene 3-hydroxylase: HZ989_10860.
- Zeaxanthin => Adonixanthin. Zeaxanthin + 2 Reduced acceptor + 2 Oxygen <=> Adonixanthin + 2 Acceptor + 3 H2O (R07571, EC 1.14.99.64). Catalysed by beta-carotene/zeaxanthin 4-ketolase: HZ989_10865.
- beta-Cryptoxanthin => 3'-Hydroxyechinenone. beta-Cryptoxanthin + 2 Reduced acceptor + 2 Oxygen <=> 3'-Hydroxyechinenone + 2 Acceptor + 3 H2O (R07564, EC 1.14.99.63). Catalysed by beta-carotene/zeaxanthin 4-ketolase: HZ989_10865.
- beta-Cryptoxanthin => 3-Hydroxyechinenone. beta-Cryptoxanthin + 2 Reduced acceptor + 2 Oxygen <=> 3-Hydroxyechinenone + 2 Acceptor + 3 H2O (R07565, EC 1.14.99.64). Catalysed by beta-carotene/zeaxanthin 4-ketolase: HZ989_10865.

Modules complete in this genome:
- Lycopene biosynthesis, geranylgeranyl-PP => lycopene (M00097)
- Spirilloxanthin biosynthesis, bacteria, lycopene => spirilloxanthin (M01039)
- Astaxanthin biosynthesis, beta-carotene => astaxanthin (M01044)
- Zeaxanthin biosynthesis, lycopene => beta-carotene => zeaxanthin (M01045)
